Organism: Gallus gallus

Receptors in cell-cell communication lists:
ITGAV (Integrin alpha-V): listed by ConnectomeDB2025; inferred from the human pair; PMID 11877390
ITGB3: listed by ConnectomeDB2025; inferred from the human pair; PMID 11877390

Ligand: ANGPTL3